L-homocysteine biosynthesis in Flintibacter hominis

Class: Amino-acid biosynthesis. Proteins placed by automatic annotation (unreviewed entries).

Sub-pathway: L-homocysteine from S-adenosyl-L-homocysteine
Step 1 of 1: adenosylhomocysteinase (EC 3.13.2.1). Genes: H8S11_00880 (A0A8J6J7H9)
  S-adenosyl-L-homocysteine + H2O = L-homocysteine + adenosine [RHEA:21708]
